Organism: Avicennia marina
Source: MapMan bin assignment (PLAZA 5.0)

Genes assigned to this bin (3):
- MSTRG.26969
- MSTRG.19773
- MSTRG.10778

MapMan bin: Protein homeostasis > protein quality control > ribosome-associated chaperone activities > NAC chaperone heterodimer > subunit alpha
Identifier: 19.1.2.1.1
Parent bin: Protein homeostasis > protein quality control > ribosome-associated chaperone activities > NAC chaperone heterodimer
